# Protein biosynthesis > aminoacyl-tRNA synthetase activities

Organism: Micromonas commoda
Source: MapMan bin assignment (PLAZA 5.0)

Protein biosynthesis > aminoacyl-tRNA synthetase activities > alanine-tRNA ligase (2):
MCO03G183 MCO11G803

Protein biosynthesis > aminoacyl-tRNA synthetase activities > histidine-tRNA ligase (2):
MCO02G110, MCO12G364

Protein biosynthesis > aminoacyl-tRNA synthetase activities > isoleucine-tRNA ligase (2):
MCO01G256, MCO13G360

Protein biosynthesis > aminoacyl-tRNA synthetase activities > leucine-tRNA ligase (2):
- MCO01G222
- MCO07G647

Protein biosynthesis > aminoacyl-tRNA synthetase activities > lysine-tRNA ligase (2):
MCO12G184, MCO02G308

Protein biosynthesis > aminoacyl-tRNA synthetase activities > methionine-tRNA ligase (4):
MCO05G585, MCO07G098, MCO10G398, MCO01G351

Protein biosynthesis > aminoacyl-tRNA synthetase activities > phenylalanine-tRNA ligase (1):
- MCO13G295

Protein biosynthesis > aminoacyl-tRNA synthetase activities > phenylalanine-tRNA ligase heterodimer (2):
MCO09G827, MCO10G005

Protein biosynthesis > aminoacyl-tRNA synthetase activities > proline-tRNA ligase (2):
MCO06G048, MCO14G216

Protein biosynthesis > aminoacyl-tRNA synthetase activities > serine-tRNA ligase (2):
MCO07G384, MCO07G674

Protein biosynthesis > aminoacyl-tRNA synthetase activities > threonine-tRNA ligase (2):
MCO11G246 MCO11G785

Protein biosynthesis > aminoacyl-tRNA synthetase activities > arginine-tRNA ligase (1):
MCO01G528

Protein biosynthesis > aminoacyl-tRNA synthetase activities > tryptophan-tRNA ligase (2):
MCO14G391 MCO14G308

Protein biosynthesis > aminoacyl-tRNA synthetase activities > tyrosine-tRNA ligase (2):
- MCO13G625
- MCO11G552

Protein biosynthesis > aminoacyl-tRNA synthetase activities > valine-tRNA ligase (2):
- MCO07G752
- MCO14G022

Protein biosynthesis > aminoacyl-tRNA synthetase activities > asparagine-tRNA ligase (2):
MCO02G171, MCO16G231

Protein biosynthesis > aminoacyl-tRNA synthetase activities > aspartate-tRNA ligase (2):
- MCO02G405
- MCO14G538

Protein biosynthesis > aminoacyl-tRNA synthetase activities > cysteine-tRNA ligase (2):
- MCO04G377
- MCO13G389

Protein biosynthesis > aminoacyl-tRNA synthetase activities > glutamine-tRNA ligase (1):
MCO01G766

Protein biosynthesis > aminoacyl-tRNA synthetase activities > glutamate-tRNA ligase (3):
- MCO01G376
- MCO01G377
- MCO11G616

Protein biosynthesis > aminoacyl-tRNA synthetase activities > glutamyl-tRNA-dependent amidotransferase complex (5):
- MCO15G005
- MCO11G436
- MCO07G547
- MCO02G423
- MCO01G356

Protein biosynthesis > aminoacyl-tRNA synthetase activities > glycine-tRNA ligase (2):
MCO03G257 MCO11G550

Identifier: 17.2
Parent bin: Protein biosynthesis
Child terms with annotated genes: Protein biosynthesis > aminoacyl-tRNA synthetase activities > alanine-tRNA ligase (2); Protein biosynthesis > aminoacyl-tRNA synthetase activities > histidine-tRNA ligase (2); Protein biosynthesis > aminoacyl-tRNA synthetase activities > isoleucine-tRNA ligase (2); Protein biosynthesis > aminoacyl-tRNA synthetase activities > leucine-tRNA ligase (2); Protein biosynthesis > aminoacyl-tRNA synthetase activities > lysine-tRNA ligase (2); Protein biosynthesis > aminoacyl-tRNA synthetase activities > methionine-tRNA ligase (4); Protein biosynthesis > aminoacyl-tRNA synthetase activities > phenylalanine-tRNA ligase (1); Protein biosynthesis > aminoacyl-tRNA synthetase activities > phenylalanine-tRNA ligase heterodimer (2); Protein biosynthesis > aminoacyl-tRNA synthetase activities > proline-tRNA ligase (2); Protein biosynthesis > aminoacyl-tRNA synthetase activities > serine-tRNA ligase (2); Protein biosynthesis > aminoacyl-tRNA synthetase activities > threonine-tRNA ligase (2); Protein biosynthesis > aminoacyl-tRNA synthetase activities > arginine-tRNA ligase (1); Protein biosynthesis > aminoacyl-tRNA synthetase activities > tryptophan-tRNA ligase (2); Protein biosynthesis > aminoacyl-tRNA synthetase activities > tyrosine-tRNA ligase (2); Protein biosynthesis > aminoacyl-tRNA synthetase activities > valine-tRNA ligase (2); Protein biosynthesis > aminoacyl-tRNA synthetase activities > asparagine-tRNA ligase (2); Protein biosynthesis > aminoacyl-tRNA synthetase activities > aspartate-tRNA ligase (2); Protein biosynthesis > aminoacyl-tRNA synthetase activities > cysteine-tRNA ligase (2); Protein biosynthesis > aminoacyl-tRNA synthetase activities > glutamine-tRNA ligase (1); Protein biosynthesis > aminoacyl-tRNA synthetase activities > glutamate-tRNA ligase (3); Protein biosynthesis > aminoacyl-tRNA synthetase activities > glutamyl-tRNA-dependent amidotransferase complex (5); Protein biosynthesis > aminoacyl-tRNA synthetase activities > glycine-tRNA ligase (2)
